L-proline biosynthesis in Ewingella americana ATCC 33852

Class: Amino-acid biosynthesis. Proteins placed by automatic annotation (unreviewed entries).

Sub-pathway: L-glutamate 5-semialdehyde from L-glutamate
Step 1 of 2: glutamate 5-kinase (EC 2.7.2.11). Genes: proB (GEAM_0545, A0A085GMS3)
  L-glutamate + ATP = L-glutamyl 5-phosphate + ADP [RHEA:14877]
Step 2 of 2: glutamate-5-semialdehyde dehydrogenase (EC 1.2.1.41). Genes: proA (GEAM_0546, A0A085GMS4)
  L-glutamate 5-semialdehyde + phosphate + NADP(+) = L-glutamyl 5-phosphate + NADPH + H(+) [RHEA:19541]

Sub-pathway: L-proline from L-glutamate 5-semialdehyde
Step 1 of 1: pyrroline-5-carboxylate reductase (EC 1.5.1.2). Genes: proC (GEAM_3086, A0A085G6D4)
  L-proline + NADP(+) = (S)-1-pyrroline-5-carboxylate + NADPH + 2 H(+) [RHEA:14109]
  L-proline + NAD(+) = (S)-1-pyrroline-5-carboxylate + NADH + 2 H(+) [RHEA:14105]
